UDP-N-acetyl-alpha-D-glucosamine biosynthesis in Enterococcus ratti

Class: Nucleotide-sugar biosynthesis. Proteins placed by automatic annotation (unreviewed entries).

Sub-pathway: UDP-N-acetyl-alpha-D-glucosamine from N-acetyl-alpha-D-glucosamine 1-phosphate
Step 1 of 1: UDP-N-acetylglucosamine diphosphorylase (EC 2.7.7.23); glucosamine-1-phosphate N-acetyltransferase (EC 2.3.1.157). Genes: glmU (RV14_GL000985, A0A1L8WRU8)
  N-acetyl-alpha-D-glucosamine 1-phosphate + UTP + H(+) = UDP-N-acetyl-alpha-D-glucosamine + diphosphate [RHEA:13509]
  alpha-D-glucosamine 1-phosphate + acetyl-CoA = N-acetyl-alpha-D-glucosamine 1-phosphate + CoA + H(+) [RHEA:13725]
